Ubiquinone and other terpenoid-quinone biosynthesis - Streptomyces chengbuensis
KEGG pathway sche00130
Organism: Streptomyces chengbuensis (Prokaryotes > Bacteria > Actinomycetota > Streptomyces)
Genes are placed on KEGG's reference pathway by orthology. The organism may not use every step.
Class: Metabolism > Metabolism of cofactors and vitamins

Ubiquinone (UQ), also called coenzyme Q, and plastoquinone (PQ) are electron carriers in oxidative phosphorylation and photosynthesis, respectively. The quinoid nucleus of ubiquinone is derived from the shikimate pathway; 4-hydroxybenzoate is directly formed from chorismate in bacteria, while it can be formed from either chorismate or tyrosine in yeast. The following biosynthesis of terpenoid moiety involves reactions of prenylation, decarboxylation, and three hydroxylations alternating with three methylations. The order of these reactions are somewhat different between bacteria and yeast. Phylloquinone (vitamin K1), menaquinone (vitamin K2), and tocopherol (vitamin E) are fat-soluble vitamins. Phylloquinone is a compound present in all photosynthetic plants serving as a cofactor for photosystem I-mediated electron transport. Menaquinone is an obligatory component of the electron-transfer pathway in bacteria.

## Menaquinone biosynthesis, futalosine pathway (module M00930, complete in this genome)
(1) Chorismate => 3-[(1-Carboxyvinyl)oxy]benzoate. Chorismate <=> 3-[(1-Carboxyvinyl)oxy]benzoate + H2O (R10666, EC 4.2.1.151). Catalysed by chorismate dehydratase: QRN89_20195.
(2) 3-[(1-Carboxyvinyl)oxy]benzoate => 6-Amino-6-deoxyfutalosine. S-Adenosyl-L-methionine + 3-[(1-Carboxyvinyl)oxy]benzoate + H2O <=> 6-Amino-6-deoxyfutalosine + L-Methionine + HCO3- (R10667, EC 2.5.1.120). Catalysed by aminodeoxyfutalosine synthase: mqnE (QRN89_20135).
(3) 6-Amino-6-deoxyfutalosine => Futalosine. 6-Amino-6-deoxyfutalosine + H2O <=> Futalosine + Ammonia (R10695, EC 3.5.4.40). Catalysed by aminodeoxyfutalosine deaminase: QRN89_25320.
(4) Futalosine => Dehypoxanthine futalosine. Futalosine + H2O <=> Dehypoxanthine futalosine + Hypoxanthine (R08587, EC 3.2.2.26). Catalysed by futalosine hydrolase: QRN89_15680.
(5) Dehypoxanthine futalosine => Cyclic dehypoxanthine futalosine. Dehypoxanthine futalosine + S-Adenosyl-L-methionine <=> Cyclic dehypoxanthine futalosine + 5'-Deoxyadenosine + L-Methionine (R08588, EC 1.21.98.1). Catalysed by cyclic dehypoxanthinyl futalosine synthase: mqnC (QRN89_20210).
(6) Cyclic dehypoxanthine futalosine => 1,4-Dihydroxy-6-naphthoate. Cyclic dehypoxanthine futalosine <=> 1,4-Dihydroxy-6-naphthoate + Glycerone (R08589, EC 4.1.99.29). Catalysed by 5,8-dihydroxy-2-naphthoate synthase: QRN89_15685.

## Further reactions
  4-Hydroxybenzoate + all-trans-Polyprenyl diphosphate => 4-Hydroxy-3-polyprenylbenzoate. all-trans-Polyprenyl diphosphate + 4-Hydroxybenzoate <=> 4-Hydroxy-3-polyprenylbenzoate + Diphosphate (R05000, EC 2.5.1.39). Catalysed by 4-hydroxybenzoate polyprenyltransferase: mqnP (QRN89_20115).
  2-Methoxy-6-all-trans-polyprenyl-1,4-benzoquinol => 5-Methoxy-2-methyl-3-(all-trans-polyprenyl)benzene-1,4-diol. S-Adenosyl-L-methionine + 2-Methoxy-6-all-trans-polyprenyl-1,4-benzoquinol <=> S-Adenosyl-L-homocysteine + 5-Methoxy-2-methyl-3-(all-trans-polyprenyl)benzene-1,4-diol (R09737, EC 2.1.1.201). Catalysed by demethylmenaquinone methyltransferase / 2-methoxy-6-polyprenyl-1,4-benzoquinol methylase: QRN89_20220.
  Demethylmenaquinol => Menaquinol. Demethylmenaquinol + S-Adenosyl-L-methionine <=> Menaquinol + S-Adenosyl-L-homocysteine (R09736, EC 2.1.1.163). Catalysed by demethylmenaquinone methyltransferase / 2-methoxy-6-polyprenyl-1,4-benzoquinol methylase: QRN89_20220.
  4-Hydroxy-3-polyprenylbenzoate => 2-Polyprenylphenol. 2-Polyprenylphenol + CO2 <=> 4-Hydroxy-3-polyprenylbenzoate (R04985, EC 4.1.1.98). Catalysed by 4-hydroxy-3-polyprenylbenzoate decarboxylase: QRN89_20110; flavin prenyltransferase: QRN89_20125.
  Phylloquinone => Phylloquinol. Phylloquinone + NADH + H+ <=> Phylloquinol + NAD+ (R03816, EC 1.6.5.2). Catalysed by NAD(P)H dehydrogenase (quinone): wrbA (QRN89_18285), wrbA (QRN89_32445); NAD(P)H dehydrogenase (quinone): QRN89_20380.
  Menaquinone => Menaquinol. Menaquinone + H+ + NADH <=> Menaquinol + NAD+ (R02964, EC 1.6.5.2). Catalysed by NAD(P)H dehydrogenase (quinone): wrbA; NAD(P)H dehydrogenase (quinone): QRN89_20380.
  3-(4-Hydroxyphenyl)pyruvate => Homogentisate. 3-(4-Hydroxyphenyl)pyruvate + Oxygen <=> Homogentisate + CO2 (R02521, EC 1.13.11.27). Catalysed by 4-hydroxyphenylpyruvate dioxygenase: hppD (QRN89_13180).
  2-Polyprenyl-6-methoxy-1,4-benzoquinone + S-Adenosyl-L-methionine <=> 2-Polyprenyl-3-methyl-6-methoxy-1,4-benzoquinone + S-Adenosyl-L-homocysteine (R08774). Catalysed by demethylmenaquinone methyltransferase / 2-methoxy-6-polyprenyl-1,4-benzoquinol methylase: QRN89_20220.

## Modules complete in this genome
  Menaquinone biosynthesis, futalosine pathway (M00930)
